L-serine biosynthesis in Trichuris suis

Class: Amino-acid biosynthesis. Proteins placed by automatic annotation (unreviewed entries).

Sub-pathway: L-serine from 3-phospho-D-glycerate
Step 2 of 3: phosphoserine transaminase (EC 2.6.1.52). Genes: M513_02282 (A0A085MIH9)
  O-phospho-L-serine + 2-oxoglutarate = 3-phosphooxypyruvate + L-glutamate [RHEA:14329]
  4-(phosphooxy)-L-threonine + 2-oxoglutarate = (R)-3-hydroxy-2-oxo-4-phosphooxybutanoate + L-glutamate [RHEA:16573]

Not placed at a step:
Other members. Genes: M513_02891 (A0A085MFW7)
